TCA cycle in Hydrogenovibrio crunogenus XCL 2
Subsystem of EMBL GEMs Hydrogenovibrio crunogenus XCL 2, a genome-scale metabolic model of Hydrogenovibrio crunogenus XCL 2. It holds 4 reactions and 3 genes.
The model file names no subsystems; reactions are grouped by the subsystem or pathway that their identifiers have in BiGG, VMH, KEGG or MetaCyc, so a group may be only a fragment of its pathway.

1. 2-oxoglutarate synthase (rev), EC 1.2.7.3
   2-Oxoglutarate + CoA + H+ + Oxidized ferredoxin → CO2 + Succinyl-CoA + Reduced ferredoxin  (cytosol)
   Genes: WP_011371130.1 and WP_011371131.1

2. Pyruvate dehydrogenase (dihydrolipoamide dehydrogenase) reversible, EC 1.8.1.4
   NAD+ + Dihydrolipoamide → H+ + NADH + Lipoamide  (cytosol)

3. FRD5, EC 1.3.99.1
   Fumarate + Menaquinol 6 → Succinate + Menaquinone 6  (cytosol)

4. MDH4, EC 1.1.99.16
   L-Malate + Menaquinone 6 → Oxaloacetate + Menaquinol 6  (cytosol)
   Genes: WP_011371290.1

Genes: WP_011371290.1, WP_011371130.1, WP_011371131.1